Membrane bioenergetics in Kaistia adipata DSM 17808
Subsystem of EMBL GEMs Kaistia adipata DSM 17808, a genome-scale metabolic model of Kaistia adipata DSM 17808. It holds 3 reactions and 1 gene.
The model file names no subsystems; reactions are grouped by the subsystem or pathway that their identifiers have in BiGG, VMH, KEGG or MetaCyc, so a group may be only a fragment of its pathway.

1. FMN reductase  NADPH dependent (FMNRy)
   FMN + H+ + NADPH => NADP+ + Flavin mononucleotide reduced  (cytosol)

2. Menaquinol oxidase  71 protons (CYTB_B2)
   2 H+ [cytosol] + 0.5 O2 [cytosol] + Menaquinol 7 [cytosol] => H2O [cytosol] + 2 H+ [extracellular space] + Menaquinone 7 [cytosol]

3. NADH dehydrogenase  Menaquinone 7  no proton (NADH4)
   H+ + NADH + Menaquinone 7 => NAD+ + Menaquinol 7  (cytosol)
   Genes: WP_029075243.1